Organism: Eikenella corrodens ATCC 23834
Category: Metabolite Pathway / Metabolic
Propagated by homology from SMP0000967

Description
The colonic acid building blocks biosynthesis starts with a Beta-D-Glucose undergoing a transport reaction mediated by a glucose PTS permease. The permease phosphorylates the Beta-D-Glucose, producing a Beta-D-Glucose 6-phosphate. This compound can either change to an Alpha-D-Glucose 6-phosphate spontaneously or into a fructose 6-phosphate through a glucose-6-phosphate isomerase. The latter compound can also be present in E.coli through the interaction of D-fructose and a mannose PTS permease which phosphorylate the D-fructose. Fructose 6-phosphate interacts in a reversible reaction with mannose-6-phosphate isomerase in order to produce a Alpha-D-mannose 6-phosphate. This compound can also be present in E.coli through the interaction of Alpha-D-mannose and a mannose PTS permease which phosphorylates the alpha-D-mannose. Alpha-D-mannose 6-phosphate interacts in a reversible reaction with a phosphomannomutase to produce a alpha-D-mannose 1-phosphate. This compound in turn with a hydrogen ion and gtp undergoes a reaction with a mannose-1-phosphate guanylyltransferase, releasing a pyrophosphate and producing a guanosine diphosphate mannose. Guanosine diphosphate mannose interacts with gdp-mannose 4,6-dehydratase releasing a water, and gdp-4-dehydro-6-deoxy-D-mannose. This compound in turn with hydrogen ion and NADPH interact with GDP-L-fucose synthase releasing NADP and producing a GDP-L-fucose. The Alpha-D-Glucose 6-phosphate interacts in a reversible reaction with phosphoglucomutase-1 to produce a alpha-D-glucose 1-phosphate. This in turn with UTP and hydrogen ion interact with UTP--glucose-1-phosphate uridyleltransferase releasing a pyrophosphate and UDP-glucose. UDP-glucose can either interact with galactose-1-phosphate uridylyltransferase to produce a UDP-galactose or in turn with NAD and water interact with UDP-glucose 6-dehydrogenase releasing a NADH and a hydrogen ion and producing a UDP-glucuronate. GDP-L-fucose, UDP-glucose, UDP-galactose and UDP-glucuronate are sugars that need to be activated in the form of nucleotide sugar prior to their assembly into colanic acid, also known as M antigen. Colanic acid is an extracellular polysaccharide which has been linked to a cluster of 19 genes(wca).

Reactions among these elements
1. α-D-glucose-1-phosphate + Uridine triphosphate + Hydrogen Ion => Pyrophosphate + Uridine diphosphate glucose; catalyst: UTP--glucose-1-phosphate uridylyltransferase
2. β-D-Glucose 6-phosphate <=> Glucose 6-phosphate; catalyst: Glucose-6-phosphate isomerase, glucose-6-phosphate isomerase
3. β-D-Glucose 6-phosphate <=> Fructose 6-phosphate; catalyst: Glucose-6-phosphate isomerase
4. Fructose 6-phosphate <=> Glucose 6-phosphate; catalyst: Glucose-6-phosphate isomerase

Proteins
Glucose-1-phosphate thymidylyltransferase; dTDP-glucose 4,6-dehydratase; Phosphoglucosamine mutase; UTP--glucose-1-phosphate uridylyltransferase; Glutamyl-tRNA reductase; Glucose-6-phosphate isomerase; Methyltransferase; Protein-L-isoaspartate O-methyltransferase; Pgi

Genes in the diagram
rfbB, EIKCOROL_01355, EIKCOROL_01457, EIKCOROL_00395, EIKCOROL_01356

Compounds and other labels in the diagram
Beta sliding clamp; D-Fructose; Fructose 6-phosphate; GDP-4-Dehydro-6-deoxy-D-mannose; GDP-L-fucose; Glucose 6-phosphate; Guanosine diphosphate mannose; Guanosine triphosphate; Hydrogen Ion; NAD; NADH; NADP; NADPH; Protein; Pyrophosphate; Uridine diphosphategalactose; Uridine diphosphate glucose; Uridine diphosphate glucuronic acid; Uridine triphosphate; Water; α-D-glucose-1-phosphate; α-D-mannose; α-D-mannose 1-phosphate; α-D-Mannose 6-phosphate; β-D-Glucose; β-D-Glucose 6-phosphate

Pathway: Colanic Acid Building Blocks Biosynthesis (SMP0448101, PW464994)